A KEGG organism pathway
Organism: Staphylococcus epidermidis RP62A (MRSE) (Prokaryotes > Bacteria > Bacilli > Staphylococcus)
Projected from a reference pathway through KEGG orthologs, so not all of it need apply to this organism.

## Reaction sequence 1 (genes listed for only part of it)
(1) L-Aspartate => 4-Phospho-L-aspartate. ATP + L-Aspartate <=> ADP + 4-Phospho-L-aspartate (R00480, EC 2.7.2.4). Catalysed by aspartate kinase: SERP0896, lysC (SERP0963).
(2) 4-Phospho-L-aspartate => L-Aspartate 4-semialdehyde. L-Aspartate 4-semialdehyde + Orthophosphate + NADP+ <=> 4-Phospho-L-aspartate + NADPH + H+ (R02291, EC 1.2.1.11). Catalysed by aspartate-semialdehyde dehydrogenase: asd (SERP0964).
(3) L-Aspartate 4-semialdehyde => (2S,4S)-4-Hydroxy-2,3,4,5-tetrahydrodipicolinate. L-Aspartate 4-semialdehyde + Pyruvate <=> (2S,4S)-4-Hydroxy-2,3,4,5-tetrahydrodipicolinate + H2O (R10147, EC 4.3.3.7). Catalysed by 4-hydroxy-tetrahydrodipicolinate synthase: dapA (SERP0965).
(4) (2S,4S)-4-Hydroxy-2,3,4,5-tetrahydrodipicolinate => 2,3,4,5-Tetrahydrodipicolinate. 2,3,4,5-Tetrahydrodipicolinate + NAD+ + H2O <=> (2S,4S)-4-Hydroxy-2,3,4,5-tetrahydrodipicolinate + NADH + H+ (R04198, EC 1.17.1.8). Catalysed by 4-hydroxy-tetrahydrodipicolinate reductase: dapB (SERP0966). Alternatively: 2,3,4,5-Tetrahydrodipicolinate + NADP+ + H2O <=> (2S,4S)-4-Hydroxy-2,3,4,5-tetrahydrodipicolinate + NADPH + H+ (R04199, EC 1.17.1.8). Catalysed by 4-hydroxy-tetrahydrodipicolinate reductase: dapB.
(5) 2,3,4,5-Tetrahydrodipicolinate => N-Acetyl-L-2-amino-6-oxopimelate. 2,3,4,5-Tetrahydrodipicolinate + Acetyl-CoA + H2O <=> N-Acetyl-L-2-amino-6-oxopimelate + CoA (R04364, EC 2.3.1.89). Catalysed by tetrahydrodipicolinate N-acetyltransferase: dapD (SERP0967).
(6) N-Acetyl-L-2-amino-6-oxopimelate => N6-Acetyl-LL-2,6-diaminoheptanedioate. N6-Acetyl-LL-2,6-diaminoheptanedioate + 2-Oxoglutarate <=> N-Acetyl-L-2-amino-6-oxopimelate + L-Glutamate (R04467, EC 2.6.1.-). Catalysed by aminotransferase: SERP0633.
(7) N6-Acetyl-LL-2,6-diaminoheptanedioate <=> LL-2,6-Diaminoheptanedioate. Reaction R02733. No gene is listed for this step.
(8) LL-2,6-Diaminoheptanedioate <=> meso-2,6-Diaminoheptanedioate. Reaction R02735. No gene is listed for this step.
(9) meso-2,6-Diaminoheptanedioate => L-Lysine. meso-2,6-Diaminoheptanedioate <=> L-Lysine + CO2 (R00451, EC 4.1.1.20). Catalysed by diaminopimelate decarboxylase: lysA (SERP0970).

## Reaction sequence 2 (genes listed for only part of it)
(1) L-Aspartate => 4-Phospho-L-aspartate. Reaction R00480 (SERP0896, lysC), as in step 1 of reaction sequence 1.
(2) 4-Phospho-L-aspartate => L-Aspartate 4-semialdehyde. Reaction R02291 (asd), as in step 2 of reaction sequence 1.
(3) L-Aspartate 4-semialdehyde => (2S,4S)-4-Hydroxy-2,3,4,5-tetrahydrodipicolinate. Reaction R10147 (dapA), as in step 3 of reaction sequence 1.
(4) (2S,4S)-4-Hydroxy-2,3,4,5-tetrahydrodipicolinate => 2,3,4,5-Tetrahydrodipicolinate. Reaction R04198 (dapB), as in step 4 of reaction sequence 1. Alternatively: Reaction R04199 (dapB), as in step 4 of reaction sequence 1.
(5) 2,3,4,5-Tetrahydrodipicolinate => N-Succinyl-2-L-amino-6-oxoheptanedioate. Reaction R04365. No gene is listed for this step.
(6) N-Succinyl-2-L-amino-6-oxoheptanedioate <=> N-Succinyl-LL-2,6-diaminoheptanedioate. N-Succinyl-LL-2,6-diaminoheptanedioate + 2-Oxoglutarate <=> N-Succinyl-2-L-amino-6-oxoheptanedioate + L-Glutamate (R04475, EC 2.6.1.17). Catalysed by acetylornithine/N-succinyldiaminopimelate aminotransferase: argD (SERP1089).
(7) N-Succinyl-LL-2,6-diaminoheptanedioate => LL-2,6-Diaminoheptanedioate. N-Succinyl-LL-2,6-diaminoheptanedioate + H2O <=> Succinate + LL-2,6-Diaminoheptanedioate (R02734, EC 3.5.1.18). Catalysed by succinyl-diaminopimelate desuccinylase: SERP1310, SERP2253, SERP2364.
(8) LL-2,6-Diaminoheptanedioate <=> meso-2,6-Diaminoheptanedioate. Reaction R02735. No gene is listed for this step.
(9) meso-2,6-Diaminoheptanedioate => L-Lysine. Reaction R00451 (lysA), as in step 9 of reaction sequence 1.

## Further reactions
  UDP-N-acetylmuramoyl-L-alanyl-gamma-D-glutamyl-meso-2,6-diaminopimelate => UDP-N-acetylmuramoyl-L-alanyl-D-glutamyl-6-carboxy-L-lysyl-D-alanyl-D-alanine. ATP + UDP-N-acetylmuramoyl-L-alanyl-gamma-D-glutamyl-meso-2,6-diaminopimelate + D-Alanyl-D-alanine <=> ADP + Orthophosphate + UDP-N-acetylmuramoyl-L-alanyl-D-glutamyl-6-carboxy-L-lysyl-D-alanyl-D-alanine (R04617, EC 6.3.2.10). Catalysed by UDP-N-acetylmuramoyl-tripeptide--D-alanyl-D-alanine ligase: murF (SERP1689).
  L-Homoserine <=> L-Aspartate 4-semialdehyde. L-Homoserine + NAD+ <=> L-Aspartate 4-semialdehyde + NADH + H+ (R01773, EC 1.1.1.3). Catalysed by homoserine dehydrogenase: hom (SERP0897).
  L-Homoserine <=> L-Aspartate 4-semialdehyde. L-Homoserine + NADP+ <=> L-Aspartate 4-semialdehyde + NADPH + H+ (R01775, EC 1.1.1.3). Catalysed by homoserine dehydrogenase: hom.

The pathway described above: Lysine biosynthesis - Staphylococcus epidermidis RP62A (MRSE)
KEGG pathway ser00300
Class: Metabolism > Amino acid metabolism
